Pathway: Biosynthesis of various antibiotics - Aurantimicrobium minutum
KEGG pathway amin00998
Organism: Aurantimicrobium minutum (Prokaryotes > Bacteria > Actinomycetota > Aurantimicrobium)
The steps and any description are KEGG's general ones. This genome's genes are matched to them by orthology.
Only part of this genome's gene assignments is listed here.
Class: Metabolism > Biosynthesis of other secondary metabolites

## Reactions
* Anthraniloyl-CoA => 2-Methylquinolin-4-ol. Anthraniloyl-CoA + 2 Malonyl-CoA <=> 2-Methylquinolin-4-ol + 3 CO2 + 3 CoA (R12049, EC 2.3.1.-). Catalysed by acyl carrier protein: AUMI_14510.
